Organism: Manihot esculenta. Proteins placed by automatic annotation (unreviewed entries).

Member: succinate-semialdehyde dehydrogenase (NAD(+)) (EC 1.2.1.24); succinate-semialdehyde dehydrogenase [NAD(P)(+)] (EC 1.2.1.16). Genes: MANES_16G048100v8 (A0A251IYP4)
  succinate semialdehyde + NAD(+) + H2O = succinate + NADH + 2 H(+) [RHEA:13217]

Pathway: 4-aminobutanoate degradation (amino-acid degradation) in Manihot esculenta.
